MapMan bin: DNA damage response > mismatch repair (MMR)
Species: Oryza sativa ssp. indica
Database: MapMan bin assignment (PLAZA 5.0)
Identifier: 14.7
Parent bin: DNA damage response
Child terms with annotated genes: DNA damage response > mismatch repair (MMR) > MSH2-x mismatch repair heterodimer components (4); DNA damage response > mismatch repair (MMR) > MLH1-PMS1 heterodimer (2)

DNA damage response > mismatch repair (MMR) > MSH2-x mismatch repair heterodimer components (4):
- OsR498G0100273800.01
- OsR498G0917422300.01
- OsR498G0510244700.01
- OsR498G0409510000.01

DNA damage response > mismatch repair (MMR) > MLH1-PMS1 heterodimer (2):
OsR498G0102736500.01 OsR498G0204218400.01
